One subsystem of EMBL GEMs Corynebacterium mycetoides DSM 20632, a genome-scale metabolic model of Corynebacterium mycetoides DSM 20632: 6 reactions.
The model file names no subsystems; reactions are grouped by the subsystem or pathway that their identifiers have in BiGG, VMH, KEGG or MetaCyc, so a group may be only a fragment of its pathway.

- 3-Methylbutanoic acid [extracellular space] ⇌ 3-Methylbutanoic acid [periplasm]. 3-methylbutanoic acid transport via diffusion (extracellular to periplasm), no gene assigned.
- Fe-enterobactin [extracellular space] + H+ [periplasm] → H+ [cytosol] + Fe-enterobactin [periplasm]. Fe-enterobactin transport via ton system (extracellular), no gene assigned.
- Hexadecenoate (n-C16:1) [extracellular space] → Hexadecenoate (n-C16:1) [periplasm]. Hexadecenoate transport via facilitated irreversible diffusion (extracellular to periplasm), no gene assigned.
- 4-Hydroxyphenylacetate [extracellular space] ⇌ 4-Hydroxyphenylacetate [periplasm]. 4-hydroxyphenylacetate transport via diffusion (extracellular to periplasm), no gene assigned.
- Protoheme [periplasm] → Protoheme [extracellular space]. Protoheme transport irreversible out via diffusion (periplasm to extracellular), no gene assigned.
- H+ [periplasm] + Salmochelin-S4-Fe-III [extracellular space] → H+ [cytosol] + Salmochelin-S4-Fe-III [periplasm]. Salmochelin S4 Fe III transport via ton system extracellular, no gene assigned.

Subsystem: Transport, Outer Membrane